# Multi-process regulation > phosphatidylinositol and inositol phosphate system > biosynthesis > inositol phosphate kinase activities

Organism: Capsicum annuum
Source: MapMan bin assignment (PLAZA 5.0)

Multi-process regulation > phosphatidylinositol and inositol phosphate system > biosynthesis > inositol phosphate kinase activities > inositol pentakisphosphate kinase (IPK1) (1):
- CAN.G710.1

Multi-process regulation > phosphatidylinositol and inositol phosphate system > biosynthesis > inositol phosphate kinase activities > inositol polyphosphate multikinase (IPK2) (2):
CAN.G1008.39 CAN.G47.2

Multi-process regulation > phosphatidylinositol and inositol phosphate system > biosynthesis > inositol phosphate kinase activities > inositol polyphosphate kinase (ITPK) (7):
- CAN.G1131.25
- CAN.G1522.3
- CAN.G298.35
- CAN.G416.51
- CAN.G65.128
- CAN.G732.23
- CAN.G840.4

Multi-process regulation > phosphatidylinositol and inositol phosphate system > biosynthesis > inositol phosphate kinase activities > inositol trisphosphate kinase (ITPK4) (1):
CAN.G607.8

Multi-process regulation > phosphatidylinositol and inositol phosphate system > biosynthesis > inositol phosphate kinase activities > bifunctional inositol pyrophosphate kinase and phosphatase (VIP) (2):
- CAN.G61.36
- CAN.G206.106

Identifier: 27.5.1.5
Parent bin: Multi-process regulation > phosphatidylinositol and inositol phosphate system > biosynthesis
Child terms with annotated genes: Multi-process regulation > phosphatidylinositol and inositol phosphate system > biosynthesis > inositol phosphate kinase activities > inositol pentakisphosphate kinase (IPK1) (1); Multi-process regulation > phosphatidylinositol and inositol phosphate system > biosynthesis > inositol phosphate kinase activities > inositol polyphosphate multikinase (IPK2) (2); Multi-process regulation > phosphatidylinositol and inositol phosphate system > biosynthesis > inositol phosphate kinase activities > inositol polyphosphate kinase (ITPK) (7); Multi-process regulation > phosphatidylinositol and inositol phosphate system > biosynthesis > inositol phosphate kinase activities > inositol trisphosphate kinase (ITPK4) (1); Multi-process regulation > phosphatidylinositol and inositol phosphate system > biosynthesis > inositol phosphate kinase activities > bifunctional inositol pyrophosphate kinase and phosphatase (VIP) (2)
